DUMP biosynthesis in Saccharopolyspora hirsuta

Class: Pyrimidine metabolism. Proteins placed by automatic annotation (unreviewed entries).

Sub-pathway: dUMP from dCTP
Step 1 of 1: dCTP deaminase (dUMP-forming) (EC 3.5.4.30). Genes: dcd (F1721_08755, A0A5M7C3L6)
  dCTP + 2 H2O = dUMP + NH4(+) + diphosphate [RHEA:19205]

Sub-pathway: dUMP from dCTP (dUTP route)
Step 2 of 2: dUTP diphosphatase (EC 3.6.1.23). Genes: dut (F1721_23015, A0A5M7BK43)
  dUTP + H2O = dUMP + diphosphate + H(+) [RHEA:10248]
